Lysine degradation - Plasmodium chabaudi
KEGG pathway pcb00310
Organism: Plasmodium chabaudi (Eukaryotes > Protists > Alveolates > Apicomplexans)
The steps and any description are KEGG's general ones. This genome's genes are matched to them by orthology.
Only part of this genome's gene assignments is listed here.
Class: Metabolism > Amino acid metabolism

Reactions
  Acetoacetyl-CoA => Acetyl-CoA. 2 Acetyl-CoA <=> CoA + Acetoacetyl-CoA (R00238, EC 2.3.1.9). Catalysed by acetyl-CoA C-acetyltransferase: PCHAS_1317900.
  [Dihydrolipoyllysine-residue succinyltransferase] S-glutaryldihydrolipoyllysine => Glutaryl-CoA. Glutaryl-CoA + Enzyme N6-(dihydrolipoyl)lysine <=> CoA + [Dihydrolipoyllysine-residue succinyltransferase] S-glutaryldihydrolipoyllysine (R02571, EC 2.3.1.61). Catalysed by 2-oxoglutarate dehydrogenase E2 component (dihydrolipoamide succinyltransferase): PCHAS_1420900.
  Enzyme N6-(dihydrolipoyl)lysine => Enzyme N6-(lipoyl)lysine. Enzyme N6-(dihydrolipoyl)lysine + NAD+ <=> Enzyme N6-(lipoyl)lysine + NADH + H+ (R07618, EC 1.8.1.4). Catalysed by dihydrolipoyl dehydrogenase: PCHAS_0724000, PCHAS_1449100.
